Pyruvate metabolism - Pseudofrankia inefficax
KEGG pathway fri00620
Organism: Pseudofrankia inefficax (Prokaryotes > Bacteria > Actinomycetota > Pseudofrankia)
Derived from the reference map by orthology, which does not show that the pathway is active here.
Class: Metabolism > Carbohydrate metabolism

Pyruvate oxidation, pyruvate => acetyl-CoA (module M00307, complete in this genome)
1) Pyruvate + Thiamin diphosphate => 2-(alpha-Hydroxyethyl)thiamine diphosphate. Pyruvate + Thiamin diphosphate <=> 2-(alpha-Hydroxyethyl)thiamine diphosphate + CO2 (R00014, EC 1.2.4.1). Catalysed by pyruvate dehydrogenase E1 component: FraEuI1c_4813, FraEuI1c_5703, FraEuI1c_1846.
2) 2-(alpha-Hydroxyethyl)thiamine diphosphate + Enzyme N6-(lipoyl)lysine <=> [Dihydrolipoyllysine-residue acetyltransferase] S-acetyldihydrolipoyllysine + Thiamin diphosphate (R03270, EC 1.2.4.1). Catalysed by pyruvate dehydrogenase E1 component: FraEuI1c_4813, FraEuI1c_5703, FraEuI1c_1846.
3) [Dihydrolipoyllysine-residue acetyltransferase] S-acetyldihydrolipoyllysine <=> Acetyl-CoA + Enzyme N6-(dihydrolipoyl)lysine. Acetyl-CoA + Enzyme N6-(dihydrolipoyl)lysine <=> CoA + [Dihydrolipoyllysine-residue acetyltransferase] S-acetyldihydrolipoyllysine (R02569, EC 2.3.1.12). Catalysed by pyruvate dehydrogenase E2 component (dihydrolipoyllysine-residue acetyltransferase): FraEuI1c_1768.
- Alternative to steps 1-3: Pyruvate => Acetyl-CoA. Pyruvate + CoA + NAD+ <=> Acetyl-CoA + CO2 + NADH + H+ (R00209, EC 1.2.1.104). Catalysed by pyruvate dehydrogenase E1 component: FraEuI1c_4813, FraEuI1c_5703, FraEuI1c_1846; dihydrolipoyl dehydrogenase: FraEuI1c_1769; pyruvate dehydrogenase E2 component (dihydrolipoyllysine-residue acetyltransferase): FraEuI1c_1768. Alternatively: 2 Reduced ferredoxin + Acetyl-CoA + CO2 + 2 H+ <=> 2 Oxidized ferredoxin + Pyruvate + CoA (R01196, EC 1.2.7.11). Catalysed by 2-oxoglutarate/2-oxoacid ferredoxin oxidoreductase subunit alpha: FraEuI1c_6256; 2-oxoglutarate/2-oxoacid ferredoxin oxidoreductase subunit beta: FraEuI1c_6257.
4) Enzyme N6-(dihydrolipoyl)lysine <=> Enzyme N6-(lipoyl)lysine. Enzyme N6-(dihydrolipoyl)lysine + NAD+ <=> Enzyme N6-(lipoyl)lysine + NADH + H+ (R07618, EC 1.8.1.4). Catalysed by dihydrolipoyl dehydrogenase: FraEuI1c_1769.

CAM (Crassulacean acid metabolism), dark (module M00168, complete in this genome)
1) Phosphoenolpyruvate + CO2 => Oxaloacetate. Orthophosphate + Oxaloacetate <=> H2O + Phosphoenolpyruvate + CO2 (R00345, EC 4.1.1.31). Catalysed by phosphoenolpyruvate carboxylase: FraEuI1c_1878.
2) Oxaloacetate <=> (S)-Malate. (S)-Malate + NAD+ <=> Oxaloacetate + NADH + H+ (R00342, EC 1.1.1.37). Catalysed by malate dehydrogenase: FraEuI1c_4622.

Further reactions
- Acetyl phosphate <=> Acetate. ATP + Acetate <=> ADP + Acetyl phosphate (R00315, EC 2.7.2.1). Catalysed by acetate kinase: FraEuI1c_1119.
- Phosphoenolpyruvate => Pyruvate. ATP + Pyruvate <=> ADP + Phosphoenolpyruvate (R00200, EC 2.7.1.40). Catalysed by pyruvate kinase: FraEuI1c_4833.
- Acetyl phosphate => Acetate. Acetyl phosphate + H2O <=> Acetate + Orthophosphate (R00317, EC 3.6.1.7). Catalysed by acylphosphatase: FraEuI1c_1062.
- Acetate <=> Acetyl-CoA. ATP + Acetate + CoA <=> ADP + Acetyl-CoA + Orthophosphate (R00229, EC 6.2.1.13). Catalysed by acetate---CoA ligase (ADP-forming): FraEuI1c_3221, FraEuI1c_5271.
- Acetate <=> Acetyl adenylate. ATP + Acetate <=> Diphosphate + Acetyl adenylate (R00316, EC 6.2.1.1). Catalysed by acetyl-CoA synthetase: FraEuI1c_4076, FraEuI1c_4121, FraEuI1c_0980, FraEuI1c_3580.
- Acetyl adenylate <=> Acetyl-CoA. Acetyl adenylate + CoA <=> AMP + Acetyl-CoA (R00236, EC 6.2.1.1). Catalysed by acetyl-CoA synthetase: FraEuI1c_4076, FraEuI1c_4121, FraEuI1c_0980, FraEuI1c_3580.
- Acetyl-CoA => Acetoacetyl-CoA. 2 Acetyl-CoA <=> CoA + Acetoacetyl-CoA (R00238, EC 2.3.1.9). Catalysed by acetyl-CoA C-acetyltransferase: FraEuI1c_5255, FraEuI1c_5641, FraEuI1c_5725, FraEuI1c_5456, FraEuI1c_1252, FraEuI1c_1370, FraEuI1c_0069, FraEuI1c_0959, FraEuI1c_1893, FraEuI1c_3337, FraEuI1c_2516.
- Acetyl-CoA => (S)-Malate. (S)-Malate + CoA <=> Acetyl-CoA + H2O + Glyoxylate (R00472, EC 2.3.3.9). Catalysed by malate synthase: FraEuI1c_1975.
- (S)-Malate <=> Pyruvate. (S)-Malate + NAD+ <=> Pyruvate + CO2 + NADH + H+ (R00214, EC 1.1.1.38). Catalysed by malate dehydrogenase (oxaloacetate-decarboxylating): FraEuI1c_0817.
- Pyruvate => Oxaloacetate. ATP + Pyruvate + HCO3- <=> ADP + Orthophosphate + Oxaloacetate (R00344, EC 6.4.1.1). Catalysed by pyruvate carboxylase: FraEuI1c_6788.
- Pyruvate => Acetate. Pyruvate + Ubiquinone + H2O <=> Acetate + Ubiquinol + CO2 (R03145, EC 1.2.5.1). Catalysed by pyruvate dehydrogenase (quinone): FraEuI1c_6538.
- Acetyl-CoA => Malonyl-CoA. ATP + Acetyl-CoA + HCO3- <=> ADP + Orthophosphate + Malonyl-CoA (R00742, EC 6.4.1.2). Catalysed by acetyl-CoA carboxylase biotin carboxyl carrier protein: FraEuI1c_0798; acetyl-CoA/propionyl-CoA/long-chain acyl-CoA carboxylase, biotin carboxylase, biotin carboxyl carrier protein: FraEuI1c_6121; acetyl-CoA/propionyl-CoA carboxylase carboxyl transferase subunit: FraEuI1c_1184, FraEuI1c_3080.
- Acetyl-CoA => alpha-Isopropylmalate. alpha-Isopropylmalate + CoA <=> Acetyl-CoA + 3-Methyl-2-oxobutanoic acid + H2O (R01213, EC 2.3.3.13). Catalysed by 2-isopropylmalate synthase: FraEuI1c_1020, FraEuI1c_1027.
- (R)-Lactate => Pyruvate. (R)-Lactate + 2 Ferricytochrome c <=> Pyruvate + 2 Ferrocytochrome c + 2 H+ (R00197, EC 1.1.2.4). Catalysed by D-lactate dehydrogenase (cytochrome): FraEuI1c_3204.
- Phosphoenolpyruvate => Pyruvate. Nucleoside triphosphate + Pyruvate <=> NDP + Phosphoenolpyruvate (R02320, EC 2.7.1.40). Catalysed by pyruvate kinase: FraEuI1c_4833.
- Oxaloacetate <=> Phosphoenolpyruvate. GTP + Oxaloacetate <=> GDP + Phosphoenolpyruvate + CO2 (R00431, EC 4.1.1.32). Catalysed by phosphoenolpyruvate carboxykinase (GTP): FraEuI1c_0673.
- Oxaloacetate <=> Phosphoenolpyruvate. ITP + Oxaloacetate <=> IDP + Phosphoenolpyruvate + CO2 (R00726, EC 4.1.1.32). Catalysed by phosphoenolpyruvate carboxykinase (GTP): FraEuI1c_0673.
- (S)-Malate <=> Fumarate. (S)-Malate <=> Fumarate + H2O (R01082, EC 4.2.1.2). Catalysed by fumarate hydratase, class II: FraEuI1c_0691.
- (S)-Lactate => Acetate. (S)-Lactate + Oxygen <=> Acetate + CO2 + H2O (R00319, EC 1.13.12.4). Catalysed by lactate 2-monooxygenase: FraEuI1c_1375.
- Ethanol <=> Acetaldehyde. Ethanol + NADP+ <=> Acetaldehyde + NADPH + H+ (R00746, EC 1.1.1.2). Catalysed by alcohol dehydrogenase (NADP+): FraEuI1c_4612.
- Acetaldehyde <=> Acetyl-CoA. Acetaldehyde + CoA + NAD+ <=> Acetyl-CoA + NADH + H+ (R00228, EC 1.2.1.10). Catalysed by acetaldehyde dehydrogenase: FraEuI1c_4107, FraEuI1c_5354.
- Acetaldehyde <=> Acetate. Acetaldehyde + NAD+ + H2O <=> Acetate + NADH + H+ (R00710, EC 1.2.1.3). Catalysed by aldehyde dehydrogenase (NAD+): FraEuI1c_4431, FraEuI1c_5500, FraEuI1c_5996, FraEuI1c_3390, FraEuI1c_3394, FraEuI1c_1455, FraEuI1c_3306, FraEuI1c_3854, FraEuI1c_4443, FraEuI1c_4134, FraEuI1c_4176, FraEuI1c_4311, FraEuI1c_4321, FraEuI1c_4365, FraEuI1c_2537, FraEuI1c_2845, FraEuI1c_2858, FraEuI1c_3977, FraEuI1c_3413, FraEuI1c_3320, FraEuI1c_3336, FraEuI1c_5102, FraEuI1c_5307, FraEuI1c_5483, FraEuI1c_5398, FraEuI1c_5418.
- Acetaldehyde <=> Acetate. Acetaldehyde + NADP+ + H2O <=> Acetate + NADPH + H+ (R00711, EC 1.2.1.-). Catalysed by aldehyde dehydrogenase: FraEuI1c_4957.
- Ethanol <=> Acetaldehyde. Ethanol + NAD+ <=> Acetaldehyde + NADH + H+ (R00754, EC 1.1.1.1). Catalysed by alcohol dehydrogenase: FraEuI1c_4356; S-(hydroxymethyl)glutathione dehydrogenase / alcohol dehydrogenase: FraEuI1c_5462, FraEuI1c_3326; alcohol dehydrogenase, propanol-preferring: FraEuI1c_5990, FraEuI1c_6870, FraEuI1c_1885.
- (R)-S-Lactoylglutathione <=> Methylglyoxal. (R)-S-Lactoylglutathione <=> Glutathione + Methylglyoxal (R02530, EC 4.4.1.5). Catalysed by lactoylglutathione lyase: FraEuI1c_3297, FraEuI1c_2753.

Compounds on the reference map, across all species
Pyruvate; Acetyl-CoA; Acetate; Oxaloacetate; Succinate; Formate; Thiamin diphosphate; Phosphoenolpyruvate; Malonyl-CoA; Acetaldehyde; Fumarate; (S)-Malate; (S)-Lactate; Acetyl phosphate; (R)-Lactate; Acetoacetyl-CoA; (S)-Lactaldehyde; Ethanol; Methylglyoxal; (R)-Lactaldehyde; (R)-2-Hydroxybutane-1,2,4-tricarboxylate; (R)-2-Ethylmalate; alpha-Isopropylmalate; Acetylenedicarboxylate; (R)-S-Lactoylglutathione; 2-Hydroxyethylenedicarboxylate; 2-(alpha-Hydroxyethyl)thiamine diphosphate; Acetyl adenylate; 2-Propylmalate; Enzyme N6-(lipoyl)lysine; Enzyme N6-(dihydrolipoyl)lysine; [Dihydrolipoyllysine-residue acetyltransferase] S-acetyldihydrolipoyllysine

Modules complete in this genome
- CAM (Crassulacean acid metabolism), dark (M00168)
- Pyruvate oxidation, pyruvate => acetyl-CoA (M00307)

Related pathways
- Glycolysis / Gluconeogenesis; Citrate cycle (TCA cycle); Fatty acid biosynthesis; Alanine, aspartate and glutamate metabolism; Glycine, serine and threonine metabolism; Valine, leucine and isoleucine biosynthesis; Lysine biosynthesis; Glyoxylate and dicarboxylate metabolism; Propanoate metabolism; Butanoate metabolism; Nicotinate and nicotinamide metabolism; Biosynthesis of type II polyketide backbone; Biosynthesis of enediyne antibiotics
